Organism: Drechmeria coniospora. Proteins placed by automatic annotation (unreviewed entries).

Sub-pathway: D-glyceraldehyde 3-phosphate and acetaldehyde from 2-deoxy-alpha-D-ribose 1-phosphate
Step 2 of 2: deoxyribose-phosphate aldolase (EC 4.1.2.4). Genes: DCS_06829 (A0A151GCP4)
  2-deoxy-D-ribose 5-phosphate = D-glyceraldehyde 3-phosphate + acetaldehyde [RHEA:12821]

Pathway: 2-deoxy-D-ribose 1-phosphate degradation (carbohydrate degradation) in Drechmeria coniospora.
